Lipid metabolism > glycerolipid biosynthesis > phosphatidylcholine > choline homeostasis > choline kinase
Salvia bowleyana, MapMan bin assignment (PLAZA 5.0)

Identifier: 5.2.5.5.2
Parent bin: Lipid metabolism > glycerolipid biosynthesis > phosphatidylcholine > choline homeostasis

Genes assigned to this bin (3):
- SalBow7G1807
- SalBow8G3703
- SalBow8G2234
